Organism: Pedobacter aquae. Proteins placed by automatic annotation (unreviewed entries).

Sub-pathway: N(2)-acetyl-L-ornithine from L-glutamate
Step 2 of 4: acetylglutamate kinase (EC 2.7.2.8). Genes: argB (FYC62_11865, A0A5C0VHT9)
  N-acetyl-L-glutamate + ATP = N-acetyl-L-glutamyl 5-phosphate + ADP [RHEA:14629]
Step 3 of 4: N-acetyl-gamma-glutamyl-phosphate reductase (EC 1.2.1.38). Genes: argC (FYC62_11895, A0A5C0VMN4)
  N-acetyl-L-glutamate 5-semialdehyde + phosphate + NADP(+) = N-acetyl-L-glutamyl 5-phosphate + NADPH + H(+) [RHEA:21588]

Sub-pathway: carbamoyl phosphate from bicarbonate
Step 1 of 1: carbamoyl-phosphate synthase (glutamine-hydrolyzing) (EC 6.3.5.5). Genes: carA (FYC62_09825, A0A5C0VL61)
  hydrogencarbonate + L-glutamine + 2 ATP + H2O = carbamoyl phosphate + L-glutamate + 2 ADP + phosphate + 2 H(+) [RHEA:18633]
  L-glutamine + H2O = L-glutamate + NH4(+) [RHEA:15889]

Sub-pathway: L-arginine from L-ornithine and carbamoyl phosphate
Step 3 of 3: argininosuccinate lyase (EC 4.3.2.1). Genes: argH (FYC62_11845, A0A5C0VMM6)
  2-(N(omega)-L-arginino)succinate = fumarate + L-arginine [RHEA:24020]

Not placed at a step:
Member: N-succinylornithine carbamoyltransferase (EC 2.1.3.11). Genes: argF' (FYC62_11870, A0A5C0VJK0)
  N(2)-succinyl-L-ornithine + carbamoyl phosphate = N(2)-succinyl-L-citrulline + phosphate + H(+) [RHEA:25884]
Other members. Genes: argG (FYC62_11900, A0A5C0VHW6)

Pathway: L-arginine biosynthesis (amino-acid biosynthesis) in Pedobacter aquae.
